Pathway: multidrug resistance-associated protein mediated transport pathway
Species: Pan paniscus
Database: Rat Genome Database Pathway Ontology annotations
Identifier: PW:0000381
Parent terms: is a transport pathway for the elimination of drugs, endogenous or exogenous compounds and metabolites
Evidence codes: ISO sequence orthology

Genes annotated directly (4):
- ABCC10 (ATP binding cassette subfamily C member 10): ISO PMID:12433976
- ABCC2 (ATP binding cassette subfamily C member 2): ISO PMID:11557524; ISO PMID:12433976
- ABCC3 (ATP binding cassette subfamily C member 3): ISO PMID:12433976
- ABCC5 (ATP binding cassette subfamily C member 5): ISO PMID:10893247; ISO PMID:12433976
